Protein biosynthesis > ribosome biogenesis > small ribosomal subunit (SSU) > SSU processome > pre-40S ribosomal subunit nuclear assembly > assembly factor (ENP1)
Gossypium hirsutum, MapMan bin assignment (PLAZA 5.0)

Identifier: 17.1.3.2.1.5
Parent bin: Protein biosynthesis > ribosome biogenesis > small ribosomal subunit (SSU) > SSU processome > pre-40S ribosomal subunit nuclear assembly

Genes assigned to this bin (3):
- Gohir.A07G112700
- Gohir.A09G098001
- Gohir.D07G116200
